Glycine biosynthesis in Bacillus salacetis

Class: Amino-acid biosynthesis. Proteins placed by automatic annotation (unreviewed entries).

Sub-pathway: glycine from L-serine
Step 1 of 1: glycine hydroxymethyltransferase (EC 2.1.2.1). Genes: glyA (D3H55_06660, A0A3A1R2K1)
  (6R)-5,10-methylene-5,6,7,8-tetrahydrofolate + glycine + H2O = (6S)-5,6,7,8-tetrahydrofolate + L-serine [RHEA:15481]
